A KEGG organism pathway
Organism: Cohnella abietis (Prokaryotes > Bacteria > Bacilli > Cohnella)
Genes are placed on KEGG's reference pathway by orthology. The organism may not use every step.

Genes
KCTCHS21_60220: hypothetical protein [K11004]
KCTCHS21_19640: hypothetical protein [K03072]
KCTCHS21_19650: hypothetical protein [K03074]
secE (KCTCHS21_54540): protein translocase subunit SecE [K03073]
secG (KCTCHS21_05390): putative protein-export membrane protein SecG [K03075]
secY (KCTCHS21_54110): protein translocase subunit SecY [K03076]
yrbF (KCTCHS21_19580): UPF0092 membrane protein YrbF [K03210]
misCB (KCTCHS21_59990): membrane protein insertase MisCB [K03217]
yidC2 (KCTCHS21_62010): membrane protein insertase YidC 2 [K03217]
secA_1 (KCTCHS21_02160): protein translocase subunit SecA [K03070; EC 7.4.2.8]
secA_2 (KCTCHS21_31360): protein translocase subunit SecA [K03070; EC 7.4.2.8]
secA1 (KCTCHS21_55220): protein translocase subunit SecA 1 [K03070; EC 7.4.2.8]
ftsY_2 (KCTCHS21_38750): signal recognition particle receptor FtsY [K03110]
ftsY_1 (KCTCHS21_38730): signal recognition particle protein [K03106; EC 3.6.5.4]
tatA_1 (KCTCHS21_12360): Sec-independent protein translocase protein TatA [K03116]
KCTCHS21_35670: hypothetical protein [K03116]
KCTCHS21_36410: hypothetical protein [K03116]
tatA_2 (KCTCHS21_59450): Sec-independent protein translocase protein TatA [K03116]
tatC2_1 (KCTCHS21_12370): Sec-independent protein translocase protein TatCy [K03118]
tatC2_2 (KCTCHS21_35680): Sec-independent protein translocase protein TatCy [K03118]
tatC2_3 (KCTCHS21_59440): Sec-independent protein translocase protein TatCy [K03118]

The pathway described above: Bacterial secretion system - Cohnella abietis
KEGG pathway cohn03070
Class: Environmental Information Processing > Membrane transport

Gram-negative bacteria secrete a wide range of proteins whose functions include biogenesis of organelles, such as pilli and flagella, nutrient acquisition, virulence, and efflux of drugs and other toxins. Six distinct secretion systems have been shown to mediate protein export through the inner and outer membranes of Gram-negative bacteria. These pathways are highly conserved throughout the Gram-negative bacterial species. In Gram-positive bacteria, secreted proteins are commonly translocated across the single membrane by the Sec pathway or the two-arginine (Tat) pathway.
